# Predicted complex ANGEL2-BCLAF3-ERH-EWSR1 and others
Organism: Homo sapiens
Complex Portal accession: CPX-22355

Components:
BCLAF3 (BCLAF1 and THRAP3 family member 3, UniProt A2AJT9)
SNX16 (Sorting nexin-16, UniProt P57768)
ERH (Enhancer of rudimentary homolog, UniProt P84090)
EWSR1 (RNA-binding protein EWS, UniProt Q01844)
ANGEL2 (RNA 2',3'-cyclic phosphatase ANGEL2, UniProt Q5VTE6)
SCAF11 (Protein SCAF11, UniProt Q99590)
PRMT8 (Protein arginine N-methyltransferase 8, UniProt Q9NR22)

hu.MAP: huMAP3_14056.1
Evidence: machine learning method evidence used in automatic assertion (ECO:0008004)